Tricarboxylic acid cycle in Bipolaris maydis C5

Class: Carbohydrate metabolism. Proteins placed by automatic annotation (unreviewed entries).

Sub-pathway: succinate from succinyl-CoA (ligase route)
Step 1 of 1: succinate--CoA ligase (ADP-forming) (EC 6.2.1.5). Genes: COCHEDRAFT_1141622 (M2SVQ9), COCHEDRAFT_1174674 (M2UXK8)
  succinate + ATP + CoA = succinyl-CoA + ADP + phosphate [RHEA:17661]

Sub-pathway: fumarate from succinate (eukaryal route)
Step 1 of 1: succinate dehydrogenase (EC 1.3.5.1). Genes: COCHEDRAFT_1130495 (M2T9D7), COCHEDRAFT_1225045 (M2UBC9), COCHEDRAFT_1167345 (M2V8G8)
  a quinone + succinate = fumarate + a quinol [RHEA:40523]

Not placed at a step:
Other members. Genes: COCHEDRAFT_33811 (M2TXM4)
